A KEGG organism pathway
Organism: Streptococcus dysgalactiae subsp. equisimilis RE378 (Prokaryotes > Bacteria > Bacilli > Streptococcus)
Projected from a reference pathway through KEGG orthologs, so not all of it need apply to this organism.

## Reaction sequence 1 (genes listed for only part of it)
Step 1: GTP => Formamidopyrimidine nucleoside triphosphate. GTP + H2O <=> Formamidopyrimidine nucleoside triphosphate (R00428, EC 3.5.4.16). Catalysed by GTP cyclohydrolase IA: folE (GGS_0839).
Step 2: Formamidopyrimidine nucleoside triphosphate => 2,5-Diaminopyrimidine nucleoside triphosphate. Formamidopyrimidine nucleoside triphosphate + H2O <=> 2,5-Diaminopyrimidine nucleoside triphosphate + Formate (R05046, EC 3.5.4.16). Catalysed by GTP cyclohydrolase IA: folE.
Step 3: 2,5-Diaminopyrimidine nucleoside triphosphate <=> 2,5-Diamino-6-(5'-triphosphoryl-3',4'-trihydroxy-2'-oxopentyl)-amino-4-oxopyrimidine (R05048, EC 3.5.4.16). Catalysed by GTP cyclohydrolase IA: folE.
Step 4: 2,5-Diamino-6-(5'-triphosphoryl-3',4'-trihydroxy-2'-oxopentyl)-amino-4-oxopyrimidine => 7,8-Dihydroneopterin 3'-triphosphate. 7,8-Dihydroneopterin 3'-triphosphate + H2O <=> 2,5-Diamino-6-(5'-triphosphoryl-3',4'-trihydroxy-2'-oxopentyl)-amino-4-oxopyrimidine (R04639, EC 3.5.4.16). Catalysed by GTP cyclohydrolase IA: folE.
Step 5: 7,8-Dihydroneopterin 3'-triphosphate => Dihydroneopterin phosphate. Reaction R04638. No gene is listed for this step.
Step 6: Dihydroneopterin phosphate => 7,8-Dihydroneopterin. Reaction R04621. No gene is listed for this step.
Step 7: 7,8-Dihydroneopterin => 6-(Hydroxymethyl)-7,8-dihydropterin. 7,8-Dihydroneopterin <=> Glycolaldehyde + 6-(Hydroxymethyl)-7,8-dihydropterin (R03504, EC 4.1.2.25). Catalysed by 7,8-dihydroneopterin aldolase/epimerase/oxygenase: folQ (GGS_0841).
Step 8: 6-(Hydroxymethyl)-7,8-dihydropterin => 6-Hydroxymethyl-7,8-dihydropterin diphosphate. ATP + 6-(Hydroxymethyl)-7,8-dihydropterin <=> AMP + 6-Hydroxymethyl-7,8-dihydropterin diphosphate (R03503, EC 2.7.6.3). Catalysed by 2-amino-4-hydroxy-6-hydroxymethyldihydropteridine diphosphokinase: folK (GGS_0842).
Step 9: From the product of step 7: 6-(Hydroxymethyl)-7,8-dihydropterin => Dihydropteroate. 6-(Hydroxymethyl)-7,8-dihydropterin + 4-Aminobenzoate <=> Dihydropteroate + H2O (R03066, EC 2.5.1.15). Catalysed by dihydropteroate synthase: folP (GGS_0840).
Step 10: From the product of step 8: 6-Hydroxymethyl-7,8-dihydropterin diphosphate => Dihydropteroate. 6-Hydroxymethyl-7,8-dihydropterin diphosphate + 4-Aminobenzoate <=> Diphosphate + Dihydropteroate (R03067, EC 2.5.1.15). Catalysed by dihydropteroate synthase: folP.
Step 11: Dihydropteroate => Dihydrofolate. ATP + Dihydropteroate + L-Glutamate <=> ADP + Orthophosphate + Dihydrofolate (R02237, EC 6.3.2.12, 6.3.2.17). Catalysed by dihydrofolate synthase / folylpolyglutamate synthase: folC (GGS_0750), folC1 (GGS_0838).
Step 12: Dihydrofolate <=> Tetrahydrofolate. Tetrahydrofolate + NAD+ <=> Dihydrofolate + NADH + H+ (R00936, EC 1.5.1.3). Catalysed by dihydrofolate reductase: dyr (GGS_0812). Alternatively: Tetrahydrofolate + NADP+ <=> Dihydrofolate + NADPH + H+ (R00939, EC 1.5.1.3). Catalysed by dihydrofolate reductase: dyr.

## Further reactions
* 7,8-Dihydroneopterin => 7,8-Dihydroxanthopterin. 7,8-Dihydroneopterin + Oxygen <=> 7,8-Dihydroxanthopterin + Formate + Glycolaldehyde (R11037, EC 1.13.11.81). Catalysed by 7,8-dihydroneopterin aldolase/epimerase/oxygenase: folQ.
* 7,8-Dihydroneopterin <=> 7,8-Dihydromonapterin (R11073, EC 5.1.99.8). Catalysed by 7,8-dihydroneopterin aldolase/epimerase/oxygenase: folQ.
* Dihydrofolate <=> Folate. Dihydrofolate + NAD+ <=> Folate + NADH + H+ (R02235, EC 1.5.1.3). Catalysed by dihydrofolate reductase: dyr.
* Folate => Tetrahydrofolate. Tetrahydrofolate + 2 NAD+ <=> Folate + 2 NADH + 2 H+ (R00937, EC 1.5.1.3). Catalysed by dihydrofolate reductase: dyr.
* Tetrahydrofolate <=> THF-L-glutamate. ATP + Tetrahydrofolate + L-Glutamate <=> ADP + Orthophosphate + THF-L-glutamate (R00942, EC 6.3.2.17). Catalysed by dihydrofolate synthase / folylpolyglutamate synthase: folC, folC1.
* Folate => Tetrahydrofolate. Tetrahydrofolate + 2 NADP+ <=> Folate + 2 NADPH + 2 H+ (R00940, EC 1.5.1.3). Catalysed by dihydrofolate reductase: dyr.
* Dihydrofolate <=> Folate. Dihydrofolate + NADP+ <=> Folate + NADPH + H+ (R02236, EC 1.5.1.3). Catalysed by dihydrofolate reductase: dyr.
* 7,8-Dihydrobiopterin => Tetrahydrobiopterin. Tetrahydrobiopterin + NADP+ <=> 7,8-Dihydrobiopterin + NADPH + H+ (R11765, EC 1.5.1.3). Catalysed by dihydrofolate reductase: dyr.
* Chorismate => 4-Amino-4-deoxychorismate. Chorismate + L-Glutamine <=> 4-Amino-4-deoxychorismate + L-Glutamate (R01716, EC 2.6.1.85). Catalysed by para-aminobenzoate synthetase / 4-amino-4-deoxychorismate lyase: pabA (GGS_0200).
* 4-Amino-4-deoxychorismate => 4-Aminobenzoate. 4-Amino-4-deoxychorismate <=> 4-Aminobenzoate + Pyruvate (R05553, EC 4.1.3.38). Catalysed by para-aminobenzoate synthetase / 4-amino-4-deoxychorismate lyase: pabA.
* THF-polyglutamate <=> THF-polyglutamate. ATP + THF-polyglutamate(n) + L-Glutamate <=> ADP + Orthophosphate + THF-polyglutamate(n+1) (R04241, EC 6.3.2.17). Catalysed by dihydrofolate synthase / folylpolyglutamate synthase: folC, folC1.

Name of this pathway: Folate biosynthesis - Streptococcus dysgalactiae subsp. equisimilis RE378
KEGG pathway sda00790
Class: Metabolism > Metabolism of cofactors and vitamins
